Organism: Eikenella corrodens CC92I. Proteins placed by automatic annotation (unreviewed entries).

Sub-pathway: L-proline from L-glutamate 5-semialdehyde
Step 1 of 1: pyrroline-5-carboxylate reductase (EC 1.5.1.2). Genes: proC (HMPREF1177_00608, V7IG50)
  L-proline + NADP(+) = (S)-1-pyrroline-5-carboxylate + NADPH + 2 H(+) [RHEA:14109]
  L-proline + NAD(+) = (S)-1-pyrroline-5-carboxylate + NADH + 2 H(+) [RHEA:14105]

Pathway: L-proline biosynthesis (amino-acid biosynthesis) in Eikenella corrodens CC92I.
